Pathway: Other types of O-glycan biosynthesis - Octopus sinensis (East Asian common octopus)
KEGG pathway osn00514
Organism: Octopus sinensis (East Asian common octopus) (Eukaryotes > Animals > other Protostomes > Mollusks)
Derived from the reference map by orthology, which does not show that the pathway is active here.
Class: Metabolism > Glycan biosynthesis and metabolism

[Reactions]
* UDP-alpha-D-galactose + Procollagen 5-hydroxy-L-lysine <=> UDP + 5-(D-Galactosyloxy)-L-lysine-procollagen (R03380, EC 2.4.1.50). Catalysed by collagen beta-1,O-galactosyltransferase: 115210909; lysyl hydroxylase/galactosyltransferase/glucosyltransferase: 115209243.
* UDP-glucose + 5-(D-Galactosyloxy)-L-lysine-procollagen <=> UDP + 1,2-D-Glucosyl-5-D-(galactosyloxy)-L-lysine-procollagen (R04491, EC 2.4.1.66). Catalysed by lysyl hydroxylase/galactosyltransferase/glucosyltransferase: 115209243.
* UDP-N-acetyl-D-galactosamine + [Protein]-L-serine <=> UDP + Tn antigen (R05907, EC 2.4.1.41). Catalysed by polypeptide N-acetylgalactosaminyltransferase: 115209152, 115213375, 115216471, 115216642, 115216658, 115217242, 115220615, 115222665, 115225788, 115227550.
* UDP-D-galactose + Tn antigen <=> UDP + Thomsen-Friedenreich antigen (R05908, EC 2.4.1.122). Catalysed by glycoprotein-N-acetylgalactosamine 3-beta-galactosyltransferase: 115216361, 115227450.
* Dolichyl phosphate D-mannose + [Protein]-L-serine <=> Dolichyl phosphate + G13027 (R07620, EC 2.4.1.109). Catalysed by dolichyl-phosphate-mannose-protein mannosyltransferase: 115215627, 115223259.
* UDP-D-xylose + G13051 <=> UDP + G03532 (R09290, EC 2.4.2.42). Catalysed by UDP-D-xylose:beta-D-glucoside alpha-1,3-D-xylosyltransferase: 115217457.
* GDP-L-fucose + [Protein]-L-serine <=> GDP + G13052 (R09295, EC 2.4.1.221). Catalysed by peptide-O-fucosyltransferase: 115215079, 115219796, 115222304.
* UDP-N-acetyl-D-glucosamine + G13052 <=> UDP + G13053 (R09296, EC 2.4.1.222). Catalysed by fringe: 115215667.
* UDP-D-galactose + G13053 <=> UDP + G13054 (R09299, EC 2.4.1.-). Catalysed by beta-1,4-galactosyltransferase 3: 115215880.
* UDP-N-acetyl-D-glucosamine + [Protein]-L-serine <=> UDP + G12573 (R09304, EC 2.4.1.255). Catalysed by protein O-GlcNAc transferase: 115212925; EGF domain-specific O-GlcNAc transferase: 115212212.
* UDP-D-glucose + [Protein]-L-serine <=> UDP + G13051 (R09315, EC 2.4.1.376). Catalysed by EGF-domain serine glucosyl/xylosyltransferase: 115212369.
* UDP-D-glucose + G13052 <=> UDP + G10981 (R09316, EC 2.4.1.-). Catalysed by UDP-glucose:O-linked fucose beta-1,3-glucosyltransferase: 115217887.
* UDP-D-xylose + G03532 <=> UDP + G10913 (R12637, EC 2.4.2.62). Catalysed by xylosyl alpha-1,3-xylosyltransferase: 115224413.

[Other genes on the map]
* 115216668: alpha-(1,3)-fucosyltransferase 10-like [K09669; EC 2.4.1.221]
